# Biotin metabolism - Kushneria marisflavi
KEGG pathway kma00780
Organism: Kushneria marisflavi (Prokaryotes > Bacteria > other Gammaproteobacteria > Kushneria)
Projected from a reference pathway through KEGG orthologs, so not all of it need apply to this organism.
Class: Metabolism > Metabolism of cofactors and vitamins

Biotin (vitamin H or vitamin B7) is the essential cofactor of biotin-dependent carboxylases, such as pyruvate carboxylase and acetyl-CoA carboxylase. Mammals cannot synthesize biotin, while in bacteria, fungi, and plants it is synthesized from pimelate thioester through different pathways. In E. coli and many organisms, pimelate thioester is derived from malonyl-ACP. The pathway starts with the methylation to malonyl-ACP methyl ester, followed by the fatty acid chain elongation cycle to form pimeloyl-ACP methyl ester, which is then demethylated to form pimeloyl-ACP. Pimeloyl-ACP is converted to biotin through the final four steps in the biotin bicyclic ring assembly, which are conserved among biotin-producing organisms. In B. subtilis, biotin is derived from pimeloyl-ACP formed by oxidative cleavage of long-chain acyl-ACPs. Some bacteria synthesize biotin from pimeloyl-CoA derived from pimelate. Biotin is covalently attached to biotin-dependent carboxylase by biotin protein ligase, also known as holocarboxylase synthase in mammals, to form an active holocarboxylase. After degradation of the biotinylated carboxylase into biocytin, it is further degraded by biotinidase to release free biotin, which is recycled in holocarboxylase synthesis. Biotin is catabolized by beta-oxidation of the valeric acid side chain or oxidation of sulfur in the heterocyclic ring.

## Biotin biosynthesis, pimeloyl-ACP/CoA => biotin (module M00123, complete in this genome)
1. Pimeloyl-[acyl-carrier protein] => 8-Amino-7-oxononanoate. Pimeloyl-[acyl-carrier protein] + L-Alanine <=> 8-Amino-7-oxononanoate + Acyl-carrier protein + CO2 (R10124, EC 2.3.1.47). Catalysed by 8-amino-7-oxononanoate synthase: B9H00_10220.
2. New starting compound: Pimeloyl-CoA => 8-Amino-7-oxononanoate. Pimeloyl-CoA + L-Alanine <=> 8-Amino-7-oxononanoate + CoA + CO2 (R03210, EC 2.3.1.47). Catalysed by 8-amino-7-oxononanoate synthase: B9H00_10220.
3. 8-Amino-7-oxononanoate => 7,8-Diaminononanoate. S-Adenosyl-L-methionine + 8-Amino-7-oxononanoate <=> S-Adenosyl-4-methylthio-2-oxobutanoate + 7,8-Diaminononanoate (R03231, EC 2.6.1.62). Catalysed by adenosylmethionine---8-amino-7-oxononanoate aminotransferase: B9H00_10200.
4. 7,8-Diaminononanoate => Dethiobiotin. ATP + 7,8-Diaminononanoate + CO2 <=> ADP + Orthophosphate + Dethiobiotin (R03182, EC 6.3.3.3). Catalysed by dethiobiotin synthetase: B9H00_10205.
5. Dethiobiotin => Biotin. Dethiobiotin + Sulfur donor + 2 S-Adenosyl-L-methionine + 2 e- + 2 H+ <=> Biotin + 2 L-Methionine + 2 5'-Deoxyadenosine (R01078, EC 2.8.1.6). Catalysed by biotin synthase: B9H00_10225.

## Pimeloyl-ACP biosynthesis, BioC-BioH pathway, malonyl-ACP => pimeloyl-ACP (module M00572, partly present)
1. Malonyl-[acyl-carrier protein] => Malonyl-[acp] methyl ester. S-Adenosyl-L-methionine + Malonyl-[acyl-carrier protein] <=> S-Adenosyl-L-homocysteine + Malonyl-[acp] methyl ester (R09543, EC 2.1.1.197). Catalysed by malonyl-CoA O-methyltransferase: B9H00_10210.
2. Malonyl-[acp] methyl ester => 3-Ketoglutaryl-[acp] methyl ester. Malonyl-[acp] methyl ester + Malonyl-[acyl-carrier protein] <=> 3-Ketoglutaryl-[acp] methyl ester + CO2 + Acyl-carrier protein (R10115, EC 2.3.1.179, 2.3.1.41). Catalysed by 3-oxoacyl-[acyl-carrier-protein] synthase I: B9H00_11680, B9H00_12965; 3-oxoacyl-[acyl-carrier-protein] synthase II: B9H00_00975, B9H00_15855.
3. 3-Ketoglutaryl-[acp] methyl ester => 3-Hydroxyglutaryl-[acp] methyl ester. 3-Ketoglutaryl-[acp] methyl ester + NADPH + H+ <=> 3-Hydroxyglutaryl-[acp] methyl ester + NADP+ (R10116, EC 1.1.1.100). Catalysed by 3-oxoacyl-[acyl-carrier protein] reductase: fabG (B9H00_00985), B9H00_12805, B9H00_12955, B9H00_01075.
4. 3-Hydroxyglutaryl-[acp] methyl ester => Enoylglutaryl-[acp] methyl ester. 3-Hydroxyglutaryl-[acp] methyl ester <=> Enoylglutaryl-[acp] methyl ester + H2O (R10117, EC 4.2.1.59). Catalysed by 3-hydroxyacyl-[acyl-carrier-protein] dehydratase: B9H00_12500.
5. Enoylglutaryl-[acp] methyl ester => Glutaryl-[acp] methyl ester. Reaction R10118. No gene is listed for this step.
6. Glutaryl-[acp] methyl ester => 3-Ketopimeloyl-[acp] methyl ester. Glutaryl-[acp] methyl ester + Malonyl-[acyl-carrier protein] <=> 3-Ketopimeloyl-[acp] methyl ester + CO2 + Acyl-carrier protein (R10119, EC 2.3.1.179, 2.3.1.41). Catalysed by 3-oxoacyl-[acyl-carrier-protein] synthase I: B9H00_11680, B9H00_12965; 3-oxoacyl-[acyl-carrier-protein] synthase II: B9H00_00975, B9H00_15855.
7. 3-Ketopimeloyl-[acp] methyl ester => 3-Hydroxypimeloyl-[acp] methyl ester. 3-Ketopimeloyl-[acp] methyl ester + NADPH + H+ <=> 3-Hydroxypimeloyl-[acp] methyl ester + NADP+ (R10120, EC 1.1.1.100). Catalysed by 3-oxoacyl-[acyl-carrier protein] reductase: fabG, B9H00_12805, B9H00_12955, B9H00_01075.
8. 3-Hydroxypimeloyl-[acp] methyl ester => Enoylpimeloyl-[acp] methyl ester. 3-Hydroxypimeloyl-[acp] methyl ester <=> Enoylpimeloyl-[acp] methyl ester + H2O (R10121, EC 4.2.1.59). Catalysed by 3-hydroxyacyl-[acyl-carrier-protein] dehydratase: B9H00_12500.
9. Enoylpimeloyl-[acp] methyl ester => Pimeloyl-[acyl-carrier protein] methyl ester. Reaction R10122. No gene is listed for this step.
10. Pimeloyl-[acyl-carrier protein] methyl ester => Pimeloyl-[acyl-carrier protein]. Pimeloyl-[acyl-carrier protein] methyl ester + H2O <=> Pimeloyl-[acyl-carrier protein] + Methanol (R09725, EC 3.1.1.85). Catalysed by pimeloyl-[acyl-carrier protein] methyl ester esterase: B9H00_10215, B9H00_02305.

## Further reactions
* 8-Amino-7-(carboxyamino)nonanoate => Dethiobiotin. 8-Amino-7-(carboxyamino)nonanoate + ATP <=> Dethiobiotin + ADP + Orthophosphate (R12934, EC 6.3.3.3). Catalysed by dethiobiotin synthetase: B9H00_10205.
* Biotin => Biotinyl-5'-AMP. ATP + Biotin <=> Diphosphate + Biotinyl-5'-AMP (R01074, EC 6.3.4.15). Catalysed by BirA family transcriptional regulator, biotin operon repressor / biotin---[acetyl-CoA-carboxylase] ligase: B9H00_11425.
* Biotinyl-5'-AMP => Holo-[carboxylase]. Biotinyl-5'-AMP + Apo-[carboxylase] <=> AMP + Holo-[carboxylase] (R05145, EC 6.3.4.15). Catalysed by BirA family transcriptional regulator, biotin operon repressor / biotin---[acetyl-CoA-carboxylase] ligase: B9H00_11425.

## Modules complete in this genome
* Biotin biosynthesis, pimeloyl-ACP/CoA => biotin (M00123)
